Protein homeostasis > ubiquitin-proteasome system > ubiquitin-fold protein conjugation > ubiquitin conjugation (ubiquitylation) > ubiquitin-ligase E3 activities > RING-domain E3 ligase activities > E3 ubiquitin ligase (BRG)
Quercus lobata, MapMan bin assignment (PLAZA 5.0)

Identifier: 19.2.2.1.4.3.11
Parent bin: Protein homeostasis > ubiquitin-proteasome system > ubiquitin-fold protein conjugation > ubiquitin conjugation (ubiquitylation) > ubiquitin-ligase E3 activities > RING-domain E3 ligase activities

Genes assigned to this bin (2):
- LOC115967451 (BOI-related E3 ubiquitin-protein ligase 1-like)
- LOC115987804 (probable BOI-related E3 ubiquitin-protein ligase 3)
